A KEGG organism pathway
Organism: Chrysemys picta (western painted turtle) (Eukaryotes > Animals > Reptiles > Testudines)
The steps and any description are KEGG's general ones. This genome's genes are matched to them by orthology.

## Reactions
  OPC8-CoA => trans-2-Enoyl-OPC8-CoA. OPC8-CoA + FAD <=> trans-2-Enoyl-OPC8-CoA + FADH2 (R07888, EC 1.3.3.6). Catalysed by acyl-CoA oxidase: ACOX3 (101934853), ACOX1 (101943673).
  3-Oxo-OPC8-CoA => OPC6-CoA. OPC6-CoA + Acetyl-CoA <=> CoA + 3-Oxo-OPC8-CoA (R07891, EC 2.3.1.16). Catalysed by acetyl-CoA acyltransferase 1: ACAA1 (101943221).
  OPC6-CoA => trans-2-Enoyl-OPC6-CoA. OPC6-CoA + FAD <=> trans-2-Enoyl-OPC6-CoA + FADH2 (R07892, EC 1.3.3.6). Catalysed by acyl-CoA oxidase: ACOX3, ACOX1.
  3-Oxo-OPC6-CoA => OPC4-CoA. OPC4-CoA + Acetyl-CoA <=> CoA + 3-Oxo-OPC6-CoA (R07895, EC 2.3.1.16). Catalysed by acetyl-CoA acyltransferase 1: ACAA1.
  OPC4-CoA => trans-2-Enoyl-OPC4-CoA. OPC4-CoA + FAD <=> trans-2-Enoyl-OPC4-CoA + FADH2 (R07896, EC 1.3.3.6). Catalysed by acyl-CoA oxidase: ACOX3, ACOX1.
  3-Oxo-OPC4-CoA => (+)-7-Isojasmonic acid CoA. (+)-7-Isojasmonic acid CoA + Acetyl-CoA <=> CoA + 3-Oxo-OPC4-CoA (R07899, EC 2.3.1.16). Catalysed by acetyl-CoA acyltransferase 1: ACAA1.
  (9Z,12Z,15Z)-Octadecatrienoic acid => Stearidonic acid. (9Z,12Z,15Z)-Octadecatrienoic acid + Reduced acceptor + Oxygen <=> Stearidonic acid + Acceptor + 2 H2O (R07861, EC 1.14.19.-). Catalysed by acyl-CoA 6-desaturase (Delta-6 desaturase): FADS2 (101936434).
  Phosphatidylcholine => (9Z,12Z,15Z)-Octadecatrienoic acid. Phosphatidylcholine + H2O <=> 1-Acyl-sn-glycero-3-phosphocholine + (9Z,12Z,15Z)-Octadecatrienoic acid (R07859, EC 3.1.1.4). Catalysed by secretory phospholipase A2: PROCA1 (101932063), 101932432, 101932692, PLA2G10 (101942418), PLA2G3 (101945476), PLA2G12B (101946229), PLA2G1B (101946734), 101948582, 101950940, PLA2G12A (135972081); phospholipase B1, membrane-associated: PLB1 (101947653); cytosolic phospholipase A2: 101934086, 101934370, 101934642, 101934938, 101935221, 101935501, PLA2G4F (101935773), 101935895, 101942789, PLA2G4A (101948562), 101949272, 101951104, 112060933; HRAS-like suppressor 3: 101931683, 101937232, 101950913, 101951554, 101952358, 101952614.
  Phosphatidylcholine => (9Z,12Z,15Z)-Octadecatrienoic acid. Phosphatidylcholine + H2O <=> 2-Acyl-sn-glycero-3-phosphocholine + (9Z,12Z,15Z)-Octadecatrienoic acid (R07860, EC 3.1.1.32). Catalysed by HRAS-like suppressor 3: 101931683, 101937232, 101950913, 101951554, 101952358, 101952614.

This pathway is alpha-Linolenic acid metabolism - Chrysemys picta (western painted turtle).
KEGG pathway cpic00592
Class: Metabolism > Lipid metabolism
